Vesicle trafficking > post-Golgi trafficking > clathrin coated vesicle (CCV) machinery > TPLATE cargo co-adaptor complex > component TASH3
Punica granatum, MapMan bin assignment (PLAZA 5.0)

Identifier: 22.3.1.7.5
Parent bin: Vesicle trafficking > post-Golgi trafficking > clathrin coated vesicle (CCV) machinery > TPLATE cargo co-adaptor complex

Genes assigned to this bin (1):
- PGR044G2258
